Mycolic acid biosynthesis in Crossiella cryophila

Class: Lipid metabolism. Proteins placed by automatic annotation (unreviewed entries).

Member: enoyl-[acyl-carrier-protein] reductase (NADH) (EC 1.3.1.9). Genes: HNR67_003783 (A0A7W7CAN6), HNR67_007411 (A0A7W7FY35)
  a 2,3-saturated acyl-[ACP] + NAD(+) = a (2E)-enoyl-[ACP] + NADH + H(+) [RHEA:10240]
